CMP-3-deoxy-D-manno-octulosonate biosynthesis in Aeromonas cavernicola

Class: Nucleotide-sugar biosynthesis. Proteins placed by automatic annotation (unreviewed entries).

Sub-pathway: CMP-3-deoxy-D-manno-octulosonate from 3-deoxy-D-manno-octulosonate and CTP
Step 1 of 1: 3-deoxy-manno-octulosonate cytidylyltransferase (EC 2.7.7.38). Genes: kdsB (CUC53_17625, A0A2H9U0K1), kdsB (CUC53_16280, A0A2H9U179)
  3-deoxy-alpha-D-manno-oct-2-ulosonate + CTP = CMP-3-deoxy-beta-D-manno-octulosonate + diphosphate [RHEA:23448]
